Phospholipid biosynthesis in Pseudogulbenkiania NH8B

Genome GCF_000283535.1 (Betaproteobacteria); 7 of 8 orthologous groups present.

- PlsC, 1-acyl-sn-glycerol-3-phosphate acyltransferase (COG0204; EC 2.3.1.51): NH8B_RS04145 (WP_014086143.1, 256 aa), NH8B_RS06135 (WP_014086504.1, 252 aa), NH8B_RS10410 (WP_014087249.1, 626 aa), NH8B_RS10930 (WP_014087347.1, 934 aa), NH8B_RS17380 (WP_014088412.1, 273 aa)
  a 1-acyl-sn-glycero-3-phosphate + an acyl-CoA = a 1,2-diacyl-sn-glycero-3-phosphate + CoA
- CdsA, CDP-diglyceride synthetase (COG0575; EC 2.7.7.41): NH8B_RS12400 (WP_014087623.1, 268 aa)
  a 1,2-diacyl-sn-glycero-3-phosphate + CTP + H(+) = a CDP-1,2-diacyl-sn-glycerol + diphosphate
- Cls, Phosphatidylserine/phosphatidylglycerophosphate/cardiolipin synthase (COG1502; EC 2.7.8.8): NH8B_RS13280 (WP_041702982.1, 531 aa), NH8B_RS17300 (WP_014088399.1, 506 aa)
  a CDP-1,2-diacyl-sn-glycerol + L-serine = a 1,2-diacyl-sn-glycero-3-phospho-L-serine + CMP + H(+)
- Psd, Phosphatidylserine decarboxylase (COG0688; EC 4.1.1.65): NH8B_RS18695 (WP_014088643.1, 279 aa)
  a 1,2-diacyl-sn-glycero-3-phospho-L-serine + H(+) = a 1,2-diacyl-sn-glycero-3-phosphoethanolamine + CO2
- PgsA, Phosphatidylglycerophosphate synthase (COG0558; EC 2.7.8.5): NH8B_RS15445 (WP_008955054.1, 193 aa)
  a CDP-1,2-diacyl-sn-glycerol + sn-glycerol 3-phosphate = a 1,2-diacyl-sn-glycero-3-phospho-(1'-sn-glycero-3'-phosphate) + CMP + H(+)
- PgpA, Phosphatidylglycerophosphatase A (COG1267; EC 3.1.3.27): NH8B_RS11505 (WP_014087454.1, 165 aa)
  a 1,2-diacyl-sn-glycero-3-phospho-(1'-sn-glycero-3'-phosphate) + H2O = a 1,2-diacyl-sn-glycero-3-phospho-(1'-sn-glycerol) + phosphate
- PgpB, Membrane-associated phospholipid phosphatase (COG0671; EC 3.1.3.27): NH8B_RS03930 (WP_014086106.1, 249 aa)
  a 1,2-diacyl-sn-glycero-3-phospho-(1'-sn-glycero-3'-phosphate) + H2O = a 1,2-diacyl-sn-glycero-3-phospho-(1'-sn-glycerol) + phosphate
Not found in this genome: PlsB (COG2937)
